A KEGG organism pathway
Organism: Dissulfurimicrobium hydrothermale (Prokaryotes > Bacteria > Deltaproteobacteria > Dissulfurimicrobium)
Genes are placed on KEGG's reference pathway by orthology. The organism may not use every step.

Reaction sequence 1:
1. L-Glutamate => L-Glutamyl 5-phosphate. ATP + L-Glutamate <=> ADP + L-Glutamyl 5-phosphate (R00239, EC 2.7.2.11). Catalysed by glutamate 5-kinase: proB (LGS26_02495).
2. L-Glutamyl 5-phosphate => L-Glutamate 5-semialdehyde. L-Glutamate 5-semialdehyde + Orthophosphate + NADP+ <=> L-Glutamyl 5-phosphate + NADPH + H+ (R03313, EC 1.2.1.41). Catalysed by glutamate-5-semialdehyde dehydrogenase: LGS26_02490.
3. L-Glutamate 5-semialdehyde <=> (S)-1-Pyrroline-5-carboxylate. L-Glutamate 5-semialdehyde <=> (S)-1-Pyrroline-5-carboxylate + H2O (R03314). Non-enzymatic.
4. (S)-1-Pyrroline-5-carboxylate <=> L-Proline. L-Proline + NADP+ <=> (S)-1-Pyrroline-5-carboxylate + NADPH + H+ (R01251, EC 1.5.1.2). Catalysed by pyrroline-5-carboxylate reductase: proC (LGS26_08115).

Reaction sequence 2 (genes listed for only part of it):
1. L-Arginine => Agmatine. Reaction R00566. No gene is listed for this step.
2. Agmatine => Putrescine. Reaction R01157. No gene is listed for this step.
3. New starting compound: S-Adenosyl-L-methionine => S-Adenosylmethioninamine. S-Adenosyl-L-methionine + H+ <=> S-Adenosylmethioninamine + CO2 (R00178, EC 4.1.1.50). Catalysed by S-adenosylmethionine decarboxylase: LGS26_07800, speD (LGS26_09255).
4. S-Adenosylmethioninamine + Putrescine => Spermidine. S-Adenosylmethioninamine + Putrescine <=> 5'-Methylthioadenosine + Spermidine (R01920, EC 2.5.1.16). Catalysed by spermidine synthase: speE (LGS26_07620).

Further reactions:
  (S)-1-Pyrroline-5-carboxylate <=> L-Proline. L-Proline + NAD+ <=> (S)-1-Pyrroline-5-carboxylate + NADH + H+ (R01248, EC 1.5.1.2). Catalysed by pyrroline-5-carboxylate reductase: proC.
  N1-(3-Aminopropyl)agmatine => Urea + Spermidine. N1-(3-Aminopropyl)agmatine + H2O <=> Spermidine + Urea (R10347, EC 3.5.3.24). Catalysed by N1-aminopropylagmatine ureohydrolase: speB (LGS26_09260).
  Creatinine <=> Creatine. Creatinine + H2O <=> Creatine (R01884, EC 3.5.2.10). Catalysed by creatinine amidohydrolase: LGS26_02735.
  L-1-Pyrroline-3-hydroxy-5-carboxylate => Hydroxyproline. Hydroxyproline + NAD+ <=> L-1-Pyrroline-3-hydroxy-5-carboxylate + NADH + H+ (R03291, EC 1.5.1.2). Catalysed by pyrroline-5-carboxylate reductase: proC.
  L-1-Pyrroline-3-hydroxy-5-carboxylate => Hydroxyproline. Hydroxyproline + NADP+ <=> L-1-Pyrroline-3-hydroxy-5-carboxylate + NADPH + H+ (R03293, EC 1.5.1.2). Catalysed by pyrroline-5-carboxylate reductase: proC.
  L-erythro-4-Hydroxyglutamate => (4R)-4-Hydroxy-2-oxoglutarate. L-erythro-4-Hydroxyglutamate + 2-Oxoglutarate <=> (4R)-4-Hydroxy-2-oxoglutarate + L-Glutamate (R05052, EC 2.6.1.1). Catalysed by aspartate aminotransferase: LGS26_02605; aspartate aminotransferase: LGS26_03970.
  D-Proline => 5-Aminopentanoate. 5-Aminopentanoate <=> D-Proline (R02825, EC 1.21.4.1). Catalysed by D-proline reductase (dithiol) PrdB: LGS26_09520.

The pathway described above: Arginine and proline metabolism - Dissulfurimicrobium hydrothermale
KEGG pathway dhr00330
Class: Metabolism > Amino acid metabolism

Modules complete in this genome:
  Proline biosynthesis, glutamate => proline (M00015)
